Oxidative phosphorylation in Thalassiosira pseudonana

Class: Energy metabolism. Proteins placed by automatic annotation (unreviewed entries).

Member: cytochrome-c oxidase (EC 7.1.1.9). Genes: cox1 (Q3S276)
  4 Fe(II)-[cytochrome c] + O2 + 8 H(+)(in) = 4 Fe(III)-[cytochrome c] + 2 H2O + 4 H(+)(out) [RHEA:11436]
